Amino sugar and nucleotide sugar metabolism - Xylanimonas cellulosilytica
KEGG pathway xce00520
Organism: Xylanimonas cellulosilytica (Prokaryotes > Bacteria > Actinomycetota > Xylanimonas)
The steps and any description are KEGG's general ones. This genome's genes are matched to them by orthology.
Class: Metabolism > Carbohydrate metabolism

UDP-MurNAc biosynthesis, Fru-6P => UDP-MurNAc (module M00995, complete in this genome)
Step 1: D-Fructose 6-phosphate => D-Glucosamine 6-phosphate. L-Glutamine + D-Fructose 6-phosphate <=> L-Glutamate + D-Glucosamine 6-phosphate (R00768, EC 2.6.1.16). Catalysed by glutamine---fructose-6-phosphate transaminase (isomerizing): Xcel_0667.
Step 2: D-Glucosamine 6-phosphate <=> alpha-D-Glucosamine 1-phosphate. alpha-D-Glucosamine 1-phosphate <=> D-Glucosamine 6-phosphate (R02060, EC 5.4.2.10). Catalysed by phosphoglucosamine mutase: Xcel_0663.
Step 3: alpha-D-Glucosamine 1-phosphate => N-Acetyl-alpha-D-glucosamine 1-phosphate. Acetyl-CoA + alpha-D-Glucosamine 1-phosphate <=> CoA + N-Acetyl-alpha-D-glucosamine 1-phosphate (R05332, EC 2.3.1.157). Catalysed by bifunctional UDP-N-acetylglucosamine pyrophosphorylase / glucosamine-1-phosphate N-acetyltransferase: Xcel_2709.
Step 4: N-Acetyl-alpha-D-glucosamine 1-phosphate => UDP-N-acetyl-alpha-D-glucosamine. UTP + N-Acetyl-alpha-D-glucosamine 1-phosphate <=> Diphosphate + UDP-N-acetyl-alpha-D-glucosamine (R00416, EC 2.7.7.23). Catalysed by bifunctional UDP-N-acetylglucosamine pyrophosphorylase / glucosamine-1-phosphate N-acetyltransferase: Xcel_2709.
Step 5: UDP-N-acetyl-alpha-D-glucosamine => UDP-N-acetyl-3-(1-carboxyvinyl)-D-glucosamine. Phosphoenolpyruvate + UDP-N-acetyl-alpha-D-glucosamine <=> UDP-N-acetyl-3-(1-carboxyvinyl)-D-glucosamine + Orthophosphate (R00660, EC 2.5.1.7). Catalysed by UDP-N-acetylglucosamine 1-carboxyvinyltransferase: Xcel_2294.
Step 6: UDP-N-acetyl-3-(1-carboxyvinyl)-D-glucosamine => UDP-N-acetylmuramate. UDP-N-acetylmuramate + NAD+ <=> UDP-N-acetyl-3-(1-carboxyvinyl)-D-glucosamine + NADH + H+ (R03191, EC 1.3.1.98). Catalysed by UDP-N-acetylmuramate dehydrogenase: Xcel_0603. Alternatively: UDP-N-acetylmuramate + NADP+ <=> UDP-N-acetyl-3-(1-carboxyvinyl)-D-glucosamine + NADPH + H+ (R03192, EC 1.3.1.98). Catalysed by UDP-N-acetylmuramate dehydrogenase: Xcel_0603.

UDP-Glc biosynthesis, Glc => UDP-Glc (module M00549, complete in this genome)
Step 1: alpha-D-Glucose => alpha-D-Glucose 6-phosphate. ATP + alpha-D-Glucose <=> ADP + alpha-D-Glucose 6-phosphate (R01786, EC 2.7.1.2). Catalysed by glucokinase: Xcel_1048, Xcel_2002, Xcel_2121. Alternatively: Polyphosphate + alpha-D-Glucose <=> Polyphosphate + alpha-D-Glucose 6-phosphate (R02189, EC 2.7.1.63). Catalysed by polyphosphate glucokinase: Xcel_0657, Xcel_2049.
Step 2: alpha-D-Glucose 6-phosphate <=> D-Glucose 1-phosphate. D-Glucose 1-phosphate <=> alpha-D-Glucose 6-phosphate (R00959, EC 5.4.2.2). Catalysed by phosphoglucomutase: Xcel_0168.
Step 3: D-Glucose 1-phosphate <=> UDP-glucose. UTP + D-Glucose 1-phosphate <=> Diphosphate + UDP-glucose (R00289, EC 2.7.7.9). Catalysed by UTP--glucose-1-phosphate uridylyltransferase: Xcel_1794.

GDP-Man biosynthesis, Fru-6P => GDP-Man (module M01000, complete in this genome)
Step 1: D-Fructose 6-phosphate <=> D-Mannose 6-phosphate. D-Mannose 6-phosphate <=> D-Fructose 6-phosphate (R00772, EC 5.3.1.8). Catalysed by mannose-6-phosphate isomerase: Xcel_2543.
Step 2: D-Mannose 6-phosphate <=> D-Mannose 1-phosphate (R01818, EC 5.4.2.8). Catalysed by phosphomannomutase: Xcel_1005, Xcel_2542.
Step 3: D-Mannose 1-phosphate <=> GDP-mannose. GTP + D-Mannose 1-phosphate <=> Diphosphate + GDP-mannose (R00885, EC 2.7.7.13). Catalysed by mannose-1-phosphate guanylyltransferase: Xcel_0992.

UDP-Galf biosynthesis, UDP-Glc => UDP-Galf (module M01004, complete in this genome)
Step 1: UDP-glucose <=> UDP-alpha-D-galactose (R00291, EC 5.1.3.2). Catalysed by UDP-glucose 4-epimerase: Xcel_3082.
Step 2: UDP-alpha-D-galactose <=> UDP-alpha-D-galactofuranose (R00505, EC 5.4.99.9). Catalysed by UDP-galactopyranose mutase: Xcel_2575.

Further reactions
- UDP-glucose => UDP-glucuronate. UDP-glucose + H2O + 2 NAD+ <=> UDP-glucuronate + 2 NADH + 2 H+ (R00286, EC 1.1.1.22). Catalysed by UDPglucose 6-dehydrogenase: Xcel_2850.
- alpha-D-Galactose => alpha-D-Galactose 1-phosphate. ATP + alpha-D-Galactose <=> ADP + alpha-D-Galactose 1-phosphate (R01092, EC 2.7.1.6). Catalysed by galactokinase: Xcel_0758.
- D-Glucosamine 6-phosphate => D-Fructose 6-phosphate. D-Glucosamine 6-phosphate + H2O <=> D-Fructose 6-phosphate + Ammonia (R00765, EC 3.5.99.6). Catalysed by glucosamine-6-phosphate deaminase: Xcel_1049.
- Chitin => N-Acetyl-D-glucosamine. Chitin + H2O <=> N-Acetyl-D-glucosamine + Chitin (R01206, EC 3.2.1.14). Catalysed by chitinase: Xcel_0218.
- N-Acetyl-D-mannosamine 6-phosphate <=> N-Acetyl-D-glucosamine 6-phosphate. N-Acetyl-D-glucosamine 6-phosphate <=> N-Acetyl-D-mannosamine 6-phosphate (R02087, EC 5.1.3.9). Catalysed by N-acylglucosamine-6-phosphate 2-epimerase: Xcel_2123.
- N-Acetyl-D-glucosamine 6-phosphate => D-Glucosamine 6-phosphate. N-Acetyl-D-glucosamine 6-phosphate + H2O <=> D-Glucosamine 6-phosphate + Acetate (R02059, EC 3.5.1.25). Catalysed by N-acetylglucosamine-6-phosphate deacetylase: Xcel_2442.
- N-Acetyl-D-glucosamine => N-Acetyl-D-glucosamine 6-phosphate. Protein N(pi)-phospho-L-histidine + N-Acetyl-D-glucosamine <=> Protein histidine + N-Acetyl-D-glucosamine 6-phosphate (R05199, EC 2.7.1.193). Catalysed by sugar PTS system EIIA component: Xcel_3203.
- Chitin => Chitobiose. Chitin + H2O <=> Chitobiose + Chitin (R02334, EC 3.2.1.14). Catalysed by chitinase: Xcel_0218.
- Chitobiose => N-Acetyl-D-glucosamine. Chitobiose + H2O <=> 2 N-Acetyl-D-glucosamine (R00022, EC 3.2.1.52). Catalysed by beta-N-acetylhexosaminidase: Xcel_0110; hexosaminidase: Xcel_2737.
- Chitobiose => N-Acetyl-D-glucosamine + N-Acetyl-alpha-D-glucosamine 1-phosphate. Chitobiose + Orthophosphate <=> N-Acetyl-D-glucosamine + N-Acetyl-alpha-D-glucosamine 1-phosphate (R09942, EC 2.4.1.280). Catalysed by N,N'-diacetylchitobiose phosphorylase: Xcel_1053.
- N-Acetylmuramate => N-Acetylmuramic acid 6-phosphate. N-Acetylmuramate + Protein N(pi)-phospho-L-histidine <=> N-Acetylmuramic acid 6-phosphate + Protein histidine (R08559, EC 2.7.1.192). Catalysed by sugar PTS system EIIA component: Xcel_3203.
- alpha-D-Glucose 6-phosphate <=> beta-D-Fructose 6-phosphate (R02740, EC 5.3.1.9). Catalysed by glucose-6-phosphate isomerase: Xcel_0183.
- alpha-D-Glucose 6-phosphate <=> D-Fructose 6-phosphate (R13199, EC 5.3.1.9). Catalysed by glucose-6-phosphate isomerase: Xcel_0183.
- D-Glucose 1-phosphate <=> ADP-glucose. ATP + D-Glucose 1-phosphate <=> Diphosphate + ADP-glucose (R00948, EC 2.7.7.27). Catalysed by glucose-1-phosphate adenylyltransferase: Xcel_1420.
- D-Glucose 1-phosphate => dTDP-glucose. dTTP + D-Glucose 1-phosphate <=> Diphosphate + dTDP-glucose (R02328, EC 2.7.7.24). Catalysed by glucose-1-phosphate thymidylyltransferase: Xcel_2557.
- 1,4-beta-D-Xylan => D-Xylose. D-Xylose + 1,4-beta-D-Xylan <=> 1,4-beta-D-Xylan + H2O (R01433, EC 3.2.1.37). Catalysed by xylan 1,4-beta-xylosidase: Xcel_0114, Xcel_0370, Xcel_2663.
- UDP-L-arabinose <=> UDP-L-arabinofuranose (R09009, EC 5.4.99.9). Catalysed by UDP-galactopyranose mutase: Xcel_2575.
- Arabinan => L-Arabinose. Arabinan + H2O <=> Arabinan + L-Arabinose (R01762, EC 3.2.1.55). Catalysed by alpha-L-arabinofuranosidase: Xcel_0412, Xcel_2782.
- D-Fructose => D-Fructose 6-phosphate. ATP + D-Fructose <=> ADP + D-Fructose 6-phosphate (R00760, EC 2.7.1.4). Catalysed by fructokinase: Xcel_0270.
- D-Glucose => alpha-D-Glucose 6-phosphate. Protein N(pi)-phospho-L-histidine + D-Glucose <=> Protein histidine + alpha-D-Glucose 6-phosphate (R02738, EC 2.7.1.199). Catalysed by sugar PTS system EIIA component: Xcel_3203.

Compounds on the reference map, across all species
UDP-glucose; D-Glucose; UDP-N-acetyl-alpha-D-glucosamine; UDP-alpha-D-galactose; D-Fructose 6-phosphate; D-Fructose; GDP-mannose; D-Glucose 1-phosphate; CMP-N-acetylneuraminate; N-Acetyl-D-glucosamine; D-Mannose; UDP-glucuronate; D-Xylose; UDP-D-xylose; D-Glucuronate; UDP-N-acetyl-D-galactosamine; D-Arabinose; L-Arabinose; alpha-D-Glucose; N-Acetylneuraminate; D-Mannose 6-phosphate; GDP-L-fucose; D-Glucosamine; D-Galacturonate; D-Glucosamine 6-phosphate; N-Acetyl-D-glucosamine 6-phosphate; GDP-glucose; alpha-D-Galactose 1-phosphate; Chitin; ADP-glucose; CDP-glucose; UDP-D-galacturonate; D-Mannose 1-phosphate; N-Acetyl-D-mannosamine; alpha-D-Glucose 6-phosphate; Pectin; Chitosan; UDP-L-arabinose; GDP-D-mannuronate; alpha-D-Galactose; Ferricytochrome b5; Ferrocytochrome b5; L-Fucose; UDP-N-acetylmuramate; N-Acetyl-D-galactosamine; UDP-N-acetyl-D-mannosamine; CDP-4-dehydro-6-deoxy-D-glucose; GDP-4-dehydro-6-deoxy-D-mannose; UDP-apiose; Chitobiose; CDP-abequose; UDP-L-rhamnose; GDP-L-galactose; 1,4-beta-D-Xylan; Arabinan; N-Acetylmuramate; GDP-6-deoxy-D-talose; L-Fucose 1-phosphate; GDP-6-deoxy-D-mannose; N-Glycoloyl-neuraminate; CDP-3,6-dideoxy-D-glucose; CDP-3,6-dideoxy-D-mannose; CMP-N-glycoloylneuraminate; UDP-alpha-D-galactofuranose; beta-L-Arabinose 1-phosphate; 1-Phospho-alpha-D-galacturonate; UDP-4-dehydro-6-deoxy-D-glucose; N-Acetyl-D-mannosamine 6-phosphate; CDP-4-dehydro-3,6-dideoxy-D-glucose; N-Acetyl-alpha-D-glucosamine 1-phosphate; UDP-N-acetyl-2-amino-2-deoxy-D-glucuronate; UDP-2-acetamido-4-dehydro-2,6-dideoxyglucose; UDP-2-acetamido-4-amino-2,4,6-trideoxy-alpha-D-glucose; UDP-N-acetyl-3-(1-carboxyvinyl)-D-glucosamine; D-Glucuronate 1-phosphate; D-Glucosaminide; alpha-D-Glucosamine 1-phosphate; UDP-N-acetyl-D-mannosaminouronate; N-Acetylneuraminate 9-phosphate; D-Galactosamine 6-phosphate; UDP-6-sulfoquinovose; UDP-N-acetyl-D-galactosaminuronic acid; GDP-L-gulose; UDP-L-Ara4N; UDP-L-Ara4FN; UDP-L-Ara4O; Undecaprenyl phosphate alpha-L-Ara4FN; Undecaprenyl phosphate alpha-L-Ara4N; alpha-D-Arabinopyranose 1-phosphate; N-Acetylmuramic acid 6-phosphate; GDP-D-arabinopyranose; CDP-4-dehydro-3,6-dideoxy-D-glucose epimer; CDP-ascarylose; UDP-4-keto-rhamnose; N-Acetyl-alpha-D-galactosamine 1-phosphate; UDP-L-arabinofuranose; UDP-2,3-diacetamido-2,3-dideoxy-alpha-D-glucuronate; UDP-2,3-diacetamido-2,3-dideoxy-alpha-D-mannuronate; 1,6-Anhydro-N-acetyl-beta-muramate; UDP-2-acetamido-2,6-dideoxy-beta-L-arabino-hexos-4-ulose; UDP-4-amino-4,6-dideoxy-N-acetyl-beta-L-altrosamine; UDP-2,4-bis(acetamido)-2,4,6-trideoxy-beta-L-altropyranose; 2,4-Bis(acetamido)-2,4,6-trideoxy-beta-L-altropyranose; Pseudaminic acid; CMP-pseudaminic acid; UDP-N,N'-diacetylbacillosamine; UDP-2-acetamido-3-amino-2,3-dideoxy-alpha-D-glucuronate; UDP-2-acetamido-2-deoxy-alpha-D-ribo-hex-3-uluronate; N,N'-Diacetyllegionaminate; CMP-N,N'-diacetyllegionaminate; 2,4-Diacetamido-2,4,6-trideoxy-D-mannopyranose; GDP-4-amino-4,6-dideoxy-alpha-D-mannose; GDP-4-acetamido-4,6-dideoxy-alpha-D-mannose; 3-Deoxy-D-glycero-D-galacto-non-2-ulopyranosonate; N-Acetylmuramic acid alpha-1-phosphate; 3-Deoxy-D-glycero-D-galacto-non-2-ulopyranosonate 9-phosphate; CMP-3-deoxy-D-glycero-D-galacto-non-2-ulopyranosonate; alpha-D-Galactosamine 1-phosphate

Modules complete in this genome
- UDP-Glc biosynthesis, Glc => UDP-Glc (M00549)
- UDP-GlcNAc biosynthesis, prokaryotes, Fru-6P => UDP-GlcNAc (M00909)
- UDP-MurNAc biosynthesis, Fru-6P => UDP-MurNAc (M00995)
- UDP-Galf biosynthesis, UDP-Glc => UDP-Galf (M01004)
- GDP-Man biosynthesis, Fru-6P => GDP-Man (M01000)

Related pathways
- Glycolysis / Gluconeogenesis; Pentose and glucuronate interconversions; Fructose and mannose metabolism; Galactose metabolism; Ascorbate and aldarate metabolism; Starch and sucrose metabolism; Polyketide sugar unit biosynthesis; Acarbose and validamycin biosynthesis; Peptidoglycan biosynthesis
